L-methionine biosynthesis via de novo pathway in Stenotrophomonas tumulicola

Class: Amino-acid biosynthesis. Proteins placed by automatic annotation (unreviewed entries).

Sub-pathway: L-homoserine from L-aspartate
Step 1 of 3: aspartate kinase (EC 2.7.2.4); homoserine dehydrogenase (EC 1.1.1.3). Genes: thrA (H4O11_17345, A0A7W3IKC5)
  L-aspartate + ATP = 4-phospho-L-aspartate + ADP [RHEA:23776]
  L-homoserine + NAD(+) = L-aspartate 4-semialdehyde + NADH + H(+) [RHEA:15757]
  L-homoserine + NADP(+) = L-aspartate 4-semialdehyde + NADPH + H(+) [RHEA:15761]
Step 2 of 3: aspartate-semialdehyde dehydrogenase (EC 1.2.1.11). Genes: asd (H4O11_11680, A0A7W3FMS5)
  L-aspartate 4-semialdehyde + phosphate + NADP(+) = 4-phospho-L-aspartate + NADPH + H(+) [RHEA:24284]
Step 3 of 3: homoserine dehydrogenase (EC 1.1.1.3). Genes: H4O11_16530 (A0A7W3IIY5)
  L-homoserine + NAD(+) = L-aspartate 4-semialdehyde + NADH + H(+) [RHEA:15757]
  L-homoserine + NADP(+) = L-aspartate 4-semialdehyde + NADPH + H(+) [RHEA:15761]

Sub-pathway: L-methionine from L-homocysteine (MetE route)
Step 1 of 1: 5-methyltetrahydropteroyltriglutamate--homocysteine S-methyltransferase (EC 2.1.1.14). Genes: metE (H4O11_16705, A0A7W3FQB4)
  5-methyltetrahydropteroyltri-L-glutamate + L-homocysteine = tetrahydropteroyltri-L-glutamate + L-methionine [RHEA:21196]

Sub-pathway: L-methionine from L-homocysteine (MetH route)
Step 1 of 1: methionine synthase (EC 2.1.1.13). Genes: metH (H4O11_02270, A0A7W3IHI0)
  (6S)-5-methyl-5,6,7,8-tetrahydrofolate + L-homocysteine = (6S)-5,6,7,8-tetrahydrofolate + L-methionine [RHEA:11172]

Not placed at a step:
Other members. Genes: H4O11_08275 (A0A7W3FLW2)
